MapMan bin: RNA processing > pre-mRNA splicing > spliceosome-associated non-snRNP factor activities > SMU splicing factor complex > component SMU2
Species: Eragrostis curvula
Database: MapMan bin assignment (PLAZA 5.0)
Identifier: 16.2.6.10.2
Parent bin: RNA processing > pre-mRNA splicing > spliceosome-associated non-snRNP factor activities > SMU splicing factor complex

Genes assigned to this bin (2):
- EJB05_29541
- EJB05_29564
